Streptomyces radiopugnans MRC003

Carbohydrate-active enzymes of this genome, by CAZy family (locus or protein name [GenBank protein]).
Taxonomy ID: 403935
Lineage: cellular organisms; Bacteria; Bacillati; Actinomycetota; Actinomycetes; Kitasatosporales; Streptomycetaceae; Streptomyces
Glycoside Hydrolases (GH) in 28 proteins; GlycosylTransferases (GT) in 14 proteins; Polysaccharide Lyases (PL) in 7 proteins; Carbohydrate Esterases (CE) in 5 proteins; Auxiliary Activitys (AA) in 5 proteins; Carbohydrate-Binding Modules (CBM) in 18 proteins

GH1 (1): LUW77_03015 [URN11288.1]
GH2 (1): LUW77_04275 [URN11469.1]
GH3 (2): LUW77_12770 (fragment) [URN12235.1]; LUW77_21505 [URN13179.1]
GH5 (1): LUW77_16910 [URN12701.1]
GH10 (1): LUW77_09840 [URN11979.1]
GH11 (1): LUW77_24570 [URN13480.1]
GH11+CBM2 (1): LUW77_22375 [URN13269.1]
GH12 (1): LUW77_23185 [URN13350.1]
GH13 (3): LUW77_14430 [URN12440.1]; LUW77_30985 [URN14159.1]; LUW77_22290 (TreS) [URN13262.1]
GH16 (1): LUW77_26150 [URN13646.1]
GH18 (1): LUW77_26095 (fragment) [URN14457.1]
GH20 (1): LUW77_11590 [URN12136.1]
GH43 (2): LUW77_26085 (fragment) [URN13638.1]; LUW77_26090 (fragment) [URN13639.1]
GH43+CBM91 (1): LUW77_05075 [URN11553.1]
GH64 (1): LUW77_21705 (fragment) [URN13194.1]
GH81 (1): LUW77_09890 (fragment) [URN14279.1]
GH89 (2): LUW77_08480 (fragment) [URN11841.1]; LUW77_08490 (fragment) [URN14257.1]
GH171 (1): LUW77_27690 [URN13805.1]
GHnc (3): LUW77_21215 [URN13157.1]; LUW77_07975 [URN11783.1]; LUW77_26620 [URN13690.1]
GHnc+CBM50 (1): LUW77_12190 [URN12183.1]
GT1 (1): LUW77_10640 (fragment) [URN12046.1]
GT2 (4): LUW77_04570 [URN11500.1]; LUW77_26350 [URN14462.1]; LUW77_26355 [URN13661.1]; LUW77_15955 [URN12613.1]
GT4 (5): LUW77_29265 (fragment) [URN13960.1]; LUW77_27025 (MshA) [URN14471.1]; LUW77_26610 [URN13688.1]; LUW77_06440 [URN11665.1]; LUW77_29260 (fragment) [URN13959.1]
GT20 (1): LUW77_13745 [URN12358.1]
GT87 (1): LUW77_15965 (fragment) [URN12615.1]
GT119 (1): LUW77_07840 (FtsW) [URN11775.1]
GTnc (1): LUW77_26215 [URN14460.1]
PL1 (2): LUW77_07060 [URN14239.1]; LUW77_03865 (fragment) [URN11421.1]
PL3 (1): LUW77_19590 [URN12985.1]
PL8 (1): LUW77_30535 [URN14113.1]
PL11 (2): LUW77_17170 (fragment) [URN12730.1]; LUW77_17165 (fragment) [URN12729.1]
PL26 (1): LUW77_05460 [URN11578.1]
CE1+CBM2 (1): LUW77_08400 [URN11830.1]
CE4 (2): LUW77_08405 [URN11831.1]; LUW77_08380 (fragment) [URN11827.1]
CE14 (1): LUW77_20450 (McA) [URN14404.1]
CE15 (1): LUW77_26750 (fragment) [URN13700.1]
AA10 (2): LUW77_17760 [URN12795.1]; LUW77_00705 [URN11024.1]
AA10+CBM2 (1): LUW77_24750 [URN13498.1]
AA10+CBM5 (2): LUW77_10455 [URN12027.1]; LUW77_09765 [URN11972.1]
CBM2 (4): LUW77_29860 [URN14031.1]; LUW77_26745 (fragment) [URN13699.1]; LUW77_01290 [URN14186.1]; LUW77_09835 (fragment) [URN11978.1]
CBM32 (1): LUW77_10495 [URN12031.1]
CBM35 (1): LUW77_13815 [URN12366.1]
CBM46 (1): LUW77_30460 [URN14104.1]
CBM50 (1): LUW77_03585 [URN11383.1]
CBM50+GHnc (1): LUW77_28110 [URN13839.1]
CBM108 (1): LUW77_08495 [URN11842.1]
CBMnc (1): LUW77_14770 [URN14331.1]